XMP biosynthesis via de novo pathway in Glycomyces harbinensis

Class: Purine metabolism. Proteins placed by automatic annotation (unreviewed entries).

Sub-pathway: XMP from IMP
Step 1 of 1: IMP dehydrogenase (EC 1.1.1.205). Genes: guaB (SAMN05216270_11099, A0A1G6Z7E5)
  IMP + NAD(+) + H2O = XMP + NADH + H(+) [RHEA:11708]
